Coenzyme A biosynthesis in Methylophaga thiooxydans DMS010

Class: Cofactor biosynthesis. Proteins placed by automatic annotation (unreviewed entries).

Sub-pathway: CoA from (R)-pantothenate
Step 1 of 5: pantothenate kinase (EC 2.7.1.33). Genes: coaX (MDMS009_778, C0N3Y8)
  (R)-pantothenate + ATP = (R)-4'-phosphopantothenate + ADP + H(+) [RHEA:16373]
Step 3 of 5: phosphopantothenoylcysteine decarboxylase (EC 4.1.1.36); phosphopantothenate--cysteine ligase (CTP) (EC 6.3.2.5). Genes: coaBC (MDMS009_2555, C0N8P9)
  N-[(R)-4-phosphopantothenoyl]-L-cysteine + H(+) = (R)-4'-phosphopantetheine + CO2 [RHEA:16793]
  (R)-4'-phosphopantothenate + L-cysteine + CTP = N-[(R)-4-phosphopantothenoyl]-L-cysteine + CMP + diphosphate + H(+) [RHEA:19397]
Step 4 of 5: pantetheine-phosphate adenylyltransferase (EC 2.7.7.3). Genes: coaD (MDMS009_877, C0N404)
  (R)-4'-phosphopantetheine + ATP + H(+) = 3'-dephospho-CoA + diphosphate [RHEA:19801]
Step 5 of 5: dephospho-CoA kinase (EC 2.7.1.24). Genes: coaE (MDMS009_2592, C0N8V3)
  3'-dephospho-CoA + ATP = ADP + CoA + H(+) [RHEA:18245]
